Cholesterol biosynthesis II (via 24,25-dihydrolanosterol)

Organism: Eragrostis tef
Source: Plant Reactome R-ETE-1119286; GO: obsolete cholesterol biosynthetic process via 24,25-dihydrolanosterol (GO:0033488)

Inferred computationally, by protein orthology, from the curated rice pathway; names of forms and residue numbers follow that pathway's proteins.

Parent pathway: Fatty acid and lipid metabolism

Steps, following the curated links (steps without a link are placed after those that make their inputs):

Reaction 1: 4,4-dimethyl-5alpha-cholesta-8-en-3-beta-ol+O2+NAD(P)H->4alpha-hydroxymethyl-4beta-methyl-5alpha-cholesta-8-en-3beta-ol+H2O+NAD(P)+
Reaction: 4,4-dimethyl-5alpha-cholesta-8-en-3-beta-ol + O2 + NAD(P)H => 4alpha-hydroxymethyl-4beta-methyl-5alpha-cholesta-8-en-3beta-ol + H2O + NAD(P)+
Compartment: cytosol
Enzyme or catalyst: Homologues of fatty acid hydroxylase (LOC_OS11G48020.1), C-4 methylsterol oxidase activity (EC 1.14.18.9)
Where:
  NAD(P)H = any of NADH, NADPH
  NAD(P)+ = any of NAD+, NADP+
  Homologues of fatty acid hydroxylase (LOC_OS11G48020.1) = any of Et_6A_047237, Et_6B_049197
Followed by: step 2

Reaction 2: 4alpha-hydroxymethyl-4beta-methyl-5alpha-cholesta-8-en-3beta-ol+O2+NAD(P)H->4alpha-formyl-4beta-methyl-5alpha-cholesta-8-en-3beta-ol+H2O+NAD(P)+
Reaction: 4alpha-hydroxymethyl-4beta-methyl-5alpha-cholesta-8-en-3beta-ol + O2 + NAD(P)H => 4alpha-formyl-4beta-methyl-5alpha-cholesta-8-en-3beta-ol + H2O + NAD(P)+
Compartment: cytosol
Enzyme or catalyst: Homologues of fatty acid hydroxylase (LOC_OS11G48020.1), C-4 methylsterol oxidase activity (EC 1.14.18.9)
Followed by: step 3

Reaction 3: 4alpha-formyl-4beta-methyl-5alpha-cholesta-8-en-3beta-ol+O2+NAD(P)H->4alpha-carboxy-4beta-methyl-5alpha-cholesta-8-en-3beta-ol+H2O+NAD(P)+
Reaction: 4alpha-formyl-4beta-methyl-5alpha-cholesta-8-en-3beta-ol + O2 + NAD(P)H => 4alpha-carboxy-4beta-methyl-5alpha-cholesta-8-en-3beta-ol + H2O + NAD(P)+
Compartment: cytosol
Enzyme or catalyst: Homologues of fatty acid hydroxylase (LOC_OS11G48020.1), C-4 methylsterol oxidase activity (EC 1.14.18.9)

Reaction 4: 4alpha-methyl-cholesta-8-enol+O2+NAD(P)H->4alpha-hydroxymethyl-5alpha-cholesta-8-en-3beta-ol+H2O+NAD(P)+
Reaction: 4alpha-methyl-cholesta-8-enol + O2 + NAD(P)H => 4alpha-hydroxymethyl-5alpha-cholesta-8-en-3beta-ol + H2O + NAD(P)+
Compartment: cytosol
Enzyme or catalyst: Homologues of fatty acid hydroxylase (LOC_OS11G48020.1), C-4 methylsterol oxidase activity (EC 1.14.18.9)
Followed by: step 5

Reaction 5: 4alpha-hydroxymethyl-5alpha-cholesta-8-en-3beta-ol+O2+NAD(P)H->4alpha-formyl-5alpha-cholesta-8-en-3beta-ol+H2O+NAD(P)+
Reaction: 4alpha-hydroxymethyl-5alpha-cholesta-8-en-3beta-ol + O2 + NAD(P)H => 4alpha-formyl-5alpha-cholesta-8-en-3beta-ol + H2O + NAD(P)+
Compartment: cytosol
Enzyme or catalyst: Homologues of fatty acid hydroxylase (LOC_OS11G48020.1), C-4 methylsterol oxidase activity (EC 1.14.18.9)
Followed by: step 6

Reaction 6: 4alpha-formyl-5alpha-cholesta-8-en-3beta-ol+O2+NAD(P)H->4alpha-carboxy-5alpha-cholesta-8-en-3beta-ol+H2O+NAD(P)+
Reaction: 4alpha-formyl-5alpha-cholesta-8-en-3beta-ol + O2 + NAD(P)H => 4alpha-carboxy-5alpha-cholesta-8-en-3beta-ol + H2O + NAD(P)+
Compartment: cytosol
Enzyme or catalyst: Homologues of fatty acid hydroxylase (LOC_OS11G48020.1), C-4 methylsterol oxidase activity (EC 1.14.18.9)

Reaction 7: zymostenol->lathosterol
Reaction: ZSOL => lathosterol
Compartment: cytosol
Enzyme or catalyst: Homologues of 3-beta-hydroxysteroid-Delta-isomerase (LOC_OS01G01369.1), cholestenol delta-isomerase activity (EC 5.3.3.5)
Where:
  ZSOL = zymosterol
  lathosterol = 5alpha-cholest-7-en-3beta-ol
  Homologues of 3-beta-hydroxysteroid-Delta-isomerase (LOC_OS01G01369.1) = any of Et_3B_030444, Et_3A_026081

Genes (4): Et_3A_026081, Et_3B_030444, Et_6A_047237, Et_6B_049197